One subsystem of EMBL GEMs Psychroserpens damuponensis JCM 17632, a genome-scale metabolic model of Psychroserpens damuponensis JCM 17632: 15 reactions and 15 genes.
The model file names no subsystems; reactions are grouped by the subsystem or pathway that their identifiers have in BiGG, VMH, KEGG or MetaCyc, so a group may be only a fragment of its pathway.

1. 3-deoxy -D-manno-octulosonic -acid 8-phosphate synthase, EC 2.5.1.55
   D-Arabinose 5-phosphate + H2O + Phosphoenolpyruvate -> 3-Deoxy-D-manno-octulosonate 8-phosphate + Phosphate  (cytosol)
   Genes: WP_040278866.1

2. 3-deoxy-manno-octulosonate-8-phosphatase, EC 3.1.3.45
   H2O + 3-Deoxy-D-manno-octulosonate 8-phosphate -> 3-Deoxy-D-manno-2-octulosonate + Phosphate  (cytosol)
   Genes: WP_040280972.1

3. 3-deoxy-manno-octulosonate cytidylyltransferase, EC 2.7.7.38
   CTP + 3-Deoxy-D-manno-2-octulosonate -> CMP-3-deoxy-D-manno-octulosonate + Diphosphate  (cytosol)
   Genes: WP_040279016.1

4. 3-deoxy-D-manno-octulosonic acid transferase, EC 2.4.99.12
   CMP-3-deoxy-D-manno-octulosonate + 2,3,2'3'-Tetrakis(beta-hydroxymyristoyl)-D-glucosaminyl-1,6-beta-D-glucosamine 1,4'-bisphosphate -> CMP + H+ + KDO-lipid IV(A)  (cytosol)
   Genes: WP_052467116.1

5. 3-deoxy-D-manno-octulosonic acid transferase, EC 2.4.99.13
   CMP-3-deoxy-D-manno-octulosonate + KDO-lipid IV(A) -> CMP + H+ + KDO(2)-lipid IV(A)  (cytosol)
   Genes: WP_052467116.1

6. Endotoxin Synthesis (lauroyl transferase), EC 2.3.1.241
   Dodecanoyl-ACP (n-C12:0ACP) + KDO(2)-lipid IV(A) -> Acyl carrier protein + KDO(2)-lipid IV(A) with laurate  (cytosol)
   Genes: WP_040280874.1

7. UDP-N-acetylglucosamine acyltransferase, EC 2.3.1.129
   (R)-3-Hydroxytetradecanoyl-[acyl-carrier protein] + UDP-N-acetyl-D-glucosamine <-> Acyl carrier protein + UDP-3-O-(3-hydroxytetradecanoyl)-N-acetylglucosamine  (cytosol)
   Genes: WP_040281847.1 or (WP_013869581.1 and WP_040281847.1)

8. UDP-3-O-acetylglucosamine deacetylase, EC 3.5.1.108
   H2O + UDP-3-O-(3-hydroxytetradecanoyl)-N-acetylglucosamine -> Acetate + UDP-3-O-(3-hydroxytetradecanoyl)-D-glucosamine  (cytosol)
   Genes: WP_040281849.1

9. UDP-3-O-(3-hydroxymyristoyl)glucosamine acyltransferase, EC 2.3.1.191
   (R)-3-Hydroxytetradecanoyl-[acyl-carrier protein] + UDP-3-O-(3-hydroxytetradecanoyl)-D-glucosamine -> Acyl carrier protein + H+ + UDP-2,3-bis(3-hydroxytetradecanoyl)glucosamine  (cytosol)
   Genes: WP_040281851.1 or WP_052466959.1

10. Lipid A disaccaride synthase, EC 2.4.1.182
   2,3-Bis(3-hydroxytetradecanoyl)-beta-D-glucosaminyl 1-phosphate + UDP-2,3-bis(3-hydroxytetradecanoyl)glucosamine -> H+ + Lipid A Disaccharide + UDP  (cytosol)
   Genes: WP_040281462.1

11. Tetraacyldisaccharide 4'kinase, EC 2.7.1.130
   ATP + Lipid A Disaccharide -> ADP + H+ + 2,3,2'3'-Tetrakis(beta-hydroxymyristoyl)-D-glucosaminyl-1,6-beta-D-glucosamine 1,4'-bisphosphate  (cytosol)
   Genes: WP_040278374.1

12. UDP-sugar hydrolase, EC 3.6.1.54
   H2O + UDP-2,3-bis(3-hydroxytetradecanoyl)glucosamine -> 2 H+ + 2,3-Bis(3-hydroxytetradecanoyl)-beta-D-glucosaminyl 1-phosphate + UMP  (cytosol)
   Genes: WP_040279679.1

13. Endotoxin Synthesis (myristoyl transferase), EC 2.3.1.243
   KDO(2)-lipid IV(A) with laurate + Myristoyl-ACP (n-C14:0ACP) -> Acyl carrier protein + KDO(2)-lipid (A)  (cytosol)

14. Lipid A transport via ABC system (periplasm)
   ATP [cytosol] + H2O [cytosol] + KDO(2)-lipid (A) [cytosol] -> ADP [cytosol] + H+ [cytosol] + Phosphate [cytosol] + KDO(2)-lipid (A) [periplasm]
   Genes: WP_040278080.1 or WP_040282533.1

15. Lipid A transport via vector (periplasm to extracellular)
   KDO(2)-lipid (A) [periplasm] -> KDO(2)-lipid (A) [extracellular space]

Genes: WP_040280874.1, WP_040279016.1, WP_040280972.1, WP_040278866.1, WP_040278080.1, WP_040282533.1, WP_040281462.1, WP_052467116.1, WP_040278374.1, WP_040281851.1, WP_052466959.1, WP_040281847.1, WP_013869581.1, WP_040281849.1, WP_040279679.1

Subsystem: Lipopolysaccharide Biosynthesis / Recycling